SapurV1A.0179s0170 targets
Salix purpurea, PlantRegMap

Method: promoter scan with the factor's binding motif, no further support

Genes with the motif in their promoter (867):
SapurV1A.1771s0010, SapurV1A.0201s0040, SapurV1A.0253s0120, SapurV1A.0093s0170, SapurV1A.0440s0030, SapurV1A.0052s0250, SapurV1A.0792s0010, SapurV1A.0094s0590, SapurV1A.0167s0050, SapurV1A.0093s0310, SapurV1A.0538s0060, SapurV1A.0668s0180, SapurV1A.0045s0320, SapurV1A.0451s0190, SapurV1A.0477s0090, SapurV1A.1491s0050, SapurV1A.0728s0110, SapurV1A.0422s0100, SapurV1A.0861s0030, SapurV1A.1920s0010, SapurV1A.0079s0050, SapurV1A.0176s0020, SapurV1A.0304s0140, SapurV1A.0218s0310, SapurV1A.1658s0010,
SapurV1A.1212s0030, SapurV1A.0061s0300, SapurV1A.1225s0080, SapurV1A.1656s0030, SapurV1A.4536s0020, SapurV1A.1115s0050, SapurV1A.0050s0050, SapurV1A.2215s0010, SapurV1A.0183s0130, SapurV1A.0155s0390, SapurV1A.0703s0110, SapurV1A.0126s0090, SapurV1A.0111s0300, SapurV1A.0393s0070, SapurV1A.1507s0020, SapurV1A.1179s0040, SapurV1A.0130s0030, SapurV1A.0442s0030, SapurV1A.0788s0090, SapurV1A.0294s0110, SapurV1A.1058s0060, SapurV1A.1055s0080, SapurV1A.0669s0140, SapurV1A.0602s0030, SapurV1A.4150s0010,
SapurV1A.3069s0010, SapurV1A.1342s0050, SapurV1A.0725s0090, SapurV1A.0361s0300, SapurV1A.0494s0070, SapurV1A.4408s0010, SapurV1A.4007s0010, SapurV1A.0209s0290, SapurV1A.0524s0030, SapurV1A.0136s0430, SapurV1A.0163s0290, SapurV1A.0016s0510, SapurV1A.0163s0050, SapurV1A.0041s0660, SapurV1A.0615s0120, SapurV1A.0004s1020, SapurV1A.2295s0010, SapurV1A.1510s0010, SapurV1A.0050s0180, SapurV1A.0053s0200, SapurV1A.0340s0200, SapurV1A.0819s0060, SapurV1A.0183s0220, SapurV1A.3395s0010, SapurV1A.0299s0230,
SapurV1A.0038s0170, SapurV1A.0222s0400, SapurV1A.0434s0090, SapurV1A.1818s0040, SapurV1A.0033s0610, SapurV1A.1573s0070, SapurV1A.0005s0340, SapurV1A.1231s0020, SapurV1A.1233s0040, SapurV1A.0245s0170, SapurV1A.1072s0070, SapurV1A.0116s0220, SapurV1A.1134s0140, SapurV1A.0453s0020, SapurV1A.0144s0120, SapurV1A.0272s0200, SapurV1A.0943s0100, SapurV1A.0225s0090, SapurV1A.0076s0230, SapurV1A.1680s0020, SapurV1A.0354s0270, SapurV1A.0325s0150, SapurV1A.0299s0030, SapurV1A.0239s0370, SapurV1A.0165s0030,
SapurV1A.1002s0040, SapurV1A.0018s0360, SapurV1A.2456s0020, SapurV1A.0047s0470, SapurV1A.0886s0100, SapurV1A.1827s0010, SapurV1A.0607s0200, SapurV1A.0150s0270, SapurV1A.0022s0020, SapurV1A.1086s0120, SapurV1A.0282s0110, SapurV1A.0050s0070, SapurV1A.0460s0110, SapurV1A.0183s0170, SapurV1A.0458s0140, SapurV1A.0387s0210, SapurV1A.1026s0060, SapurV1A.0709s0100, SapurV1A.0578s0040, SapurV1A.1116s0080, SapurV1A.0572s0030, SapurV1A.0766s0130, SapurV1A.0314s0350, SapurV1A.0161s0010, SapurV1A.2895s0010,
SapurV1A.0835s0040, SapurV1A.0291s0060, SapurV1A.0564s0020, SapurV1A.0210s0110, SapurV1A.0104s0150, SapurV1A.0412s0050, SapurV1A.0769s0140, SapurV1A.0154s0330, SapurV1A.0344s0090, SapurV1A.0343s0050, SapurV1A.0082s0310, SapurV1A.0135s0330, SapurV1A.0039s0710, SapurV1A.4698s0010, SapurV1A.0810s0170, SapurV1A.0002s0390, SapurV1A.1156s0130, SapurV1A.1822s0030, SapurV1A.0264s0440, SapurV1A.0948s0130, SapurV1A.1404s0010, SapurV1A.0326s0240, SapurV1A.1211s0100, SapurV1A.3892s0010, SapurV1A.0081s0400,
SapurV1A.0084s0070, SapurV1A.0038s0020, SapurV1A.0592s0120, SapurV1A.0550s0140, SapurV1A.1164s0020, SapurV1A.0357s0120, SapurV1A.0373s0060, SapurV1A.0775s0130, SapurV1A.0648s0120, SapurV1A.2299s0010, SapurV1A.1363s0050, SapurV1A.0359s0270, SapurV1A.1225s0040, SapurV1A.0111s0270, SapurV1A.0036s0490, SapurV1A.1106s0040, SapurV1A.0023s0300, SapurV1A.0012s0340, SapurV1A.0256s0210, SapurV1A.0269s0050, SapurV1A.0117s0350, SapurV1A.0779s0180, SapurV1A.0378s0220, SapurV1A.1584s0050, SapurV1A.0923s0150,
SapurV1A.2069s0060, SapurV1A.0175s0210, SapurV1A.0685s0180, SapurV1A.0548s0140, SapurV1A.1469s0070, SapurV1A.0264s0410, SapurV1A.0278s0050, SapurV1A.1149s0090, SapurV1A.0037s0010, SapurV1A.0027s0130, SapurV1A.2512s0010, SapurV1A.4081s0020, SapurV1A.1391s0060, SapurV1A.0167s0390, SapurV1A.0401s0180, SapurV1A.6637s0010, SapurV1A.2664s0040, SapurV1A.0324s0140, SapurV1A.0426s0110, SapurV1A.0129s0540, SapurV1A.3280s0020, SapurV1A.0399s0220, SapurV1A.0124s0160, SapurV1A.0468s0010, SapurV1A.0096s0120,
SapurV1A.7167s0010, SapurV1A.0165s0150, SapurV1A.0023s0350, SapurV1A.0268s0140, SapurV1A.0940s0050, SapurV1A.0614s0170, SapurV1A.0652s0020, SapurV1A.0627s0080, SapurV1A.0737s0070, SapurV1A.0252s0390, SapurV1A.6947s0010, SapurV1A.0374s0370, SapurV1A.0067s0340, SapurV1A.0050s0040, SapurV1A.1459s0050, SapurV1A.0706s0110, SapurV1A.4340s0010, SapurV1A.0162s0210, SapurV1A.1211s0090, SapurV1A.3012s0030, SapurV1A.0610s0080, SapurV1A.0149s0230, SapurV1A.0888s0060, SapurV1A.0278s0340, SapurV1A.1015s0010,
SapurV1A.3362s0010, SapurV1A.0702s0020, SapurV1A.0125s0430, SapurV1A.0414s0080, SapurV1A.2246s0010, SapurV1A.1733s0010, SapurV1A.0067s0310, SapurV1A.0184s0370, SapurV1A.0090s0620, SapurV1A.0834s0060, SapurV1A.1060s0100, SapurV1A.3649s0010, SapurV1A.0607s0230, SapurV1A.0298s0030, SapurV1A.0192s0160, SapurV1A.0188s0140, SapurV1A.0127s0220, SapurV1A.0325s0160, SapurV1A.0169s0190, SapurV1A.0080s0080, SapurV1A.0219s0010, SapurV1A.0916s0080, SapurV1A.0015s0930, SapurV1A.6841s0010, SapurV1A.0230s0160,
SapurV1A.0387s0020, SapurV1A.0579s0220, SapurV1A.1625s0020, SapurV1A.0054s0090, SapurV1A.1496s0020, SapurV1A.0071s0480, SapurV1A.0363s0080, SapurV1A.0047s0610, SapurV1A.0670s0030, SapurV1A.2696s0020, SapurV1A.1802s0010, SapurV1A.0255s0130, SapurV1A.1349s0050, SapurV1A.0239s0210, SapurV1A.5043s0010, SapurV1A.0026s0240, SapurV1A.0332s0220, SapurV1A.0646s0030, SapurV1A.0401s0190, SapurV1A.1203s0020, SapurV1A.0163s0210, SapurV1A.0102s0200, SapurV1A.0038s0570, SapurV1A.0021s0030, SapurV1A.0025s0730,
SapurV1A.0529s0150, SapurV1A.0014s0840, SapurV1A.0674s0020, SapurV1A.0375s0260, SapurV1A.1110s0130, SapurV1A.0835s0090, SapurV1A.0456s0160, SapurV1A.0330s0070, SapurV1A.0579s0090, SapurV1A.0158s0300, SapurV1A.0970s0030, SapurV1A.0493s0040, SapurV1A.3067s0010, SapurV1A.1934s0040, SapurV1A.0099s0430, SapurV1A.0096s0250, SapurV1A.0317s0170, SapurV1A.0794s0010, SapurV1A.1228s0020, SapurV1A.1258s0030, SapurV1A.1071s0090, SapurV1A.1100s0070, SapurV1A.0571s0010, SapurV1A.0828s0090, SapurV1A.0162s0170,
SapurV1A.0066s0050, SapurV1A.0395s0210, SapurV1A.0125s0480, SapurV1A.0052s0870, SapurV1A.0076s0430, SapurV1A.0539s0220, SapurV1A.0220s0060, SapurV1A.0487s0130, SapurV1A.0071s0400, SapurV1A.0019s0910, SapurV1A.0043s0630, SapurV1A.0401s0090, SapurV1A.0616s0120, SapurV1A.0075s0060, SapurV1A.0136s0390, SapurV1A.0627s0060, SapurV1A.0142s0180, SapurV1A.0820s0080, SapurV1A.0007s0170, SapurV1A.2439s0010, SapurV1A.0404s0090, SapurV1A.1800s0020, SapurV1A.1475s0020, SapurV1A.1414s0020, SapurV1A.0070s0180,
SapurV1A.0335s0030, SapurV1A.1188s0120, SapurV1A.0014s0560, SapurV1A.0006s0640, SapurV1A.0597s0110, SapurV1A.0645s0020, SapurV1A.4754s0020, SapurV1A.0781s0060, SapurV1A.0798s0080, SapurV1A.6209s0010, SapurV1A.0068s0540, SapurV1A.1147s0020, SapurV1A.0344s0150, SapurV1A.0218s0120, SapurV1A.0413s0100, SapurV1A.0118s0350, SapurV1A.0819s0090, SapurV1A.0054s0460, SapurV1A.3815s0020, SapurV1A.2313s0010, SapurV1A.0119s0430, SapurV1A.0194s0290, SapurV1A.1854s0020, SapurV1A.0565s0010, SapurV1A.1327s0060,
SapurV1A.0288s0130, SapurV1A.0760s0010, SapurV1A.0160s0170, SapurV1A.0208s0150, SapurV1A.2082s0020, SapurV1A.0008s0400, SapurV1A.0278s0180, SapurV1A.1018s0010, SapurV1A.1458s0020, SapurV1A.0341s0170, SapurV1A.0355s0020, SapurV1A.0055s0270, SapurV1A.0977s0080, SapurV1A.1140s0010, SapurV1A.0514s0250, SapurV1A.0772s0040, SapurV1A.0856s0020, SapurV1A.0058s0730, SapurV1A.0155s0210, SapurV1A.0137s0030, SapurV1A.1656s0050, SapurV1A.1008s0010, SapurV1A.0775s0160, SapurV1A.0098s0380, SapurV1A.0002s0340,
SapurV1A.0042s0130, SapurV1A.0089s0240, SapurV1A.0027s0120, SapurV1A.0125s0300, SapurV1A.2049s0010, SapurV1A.0053s0530, SapurV1A.3358s0020, SapurV1A.0749s0040, SapurV1A.0142s0470, SapurV1A.1773s0030, SapurV1A.0888s0100, SapurV1A.0041s0160, SapurV1A.3628s0010, SapurV1A.0386s0070, SapurV1A.0042s0690, SapurV1A.0043s0260, SapurV1A.0011s0600, SapurV1A.0267s0140, SapurV1A.2798s0020, SapurV1A.0261s0220, SapurV1A.0626s0250, SapurV1A.0458s0150, SapurV1A.0676s0130, SapurV1A.0018s0220, SapurV1A.0705s0050,
SapurV1A.0289s0060, SapurV1A.1216s0010, SapurV1A.0503s0010, SapurV1A.0250s0350, SapurV1A.2150s0020, SapurV1A.0274s0170, SapurV1A.0354s0010, SapurV1A.0227s0120, SapurV1A.4132s0010, SapurV1A.1154s0060, SapurV1A.0192s0170, SapurV1A.0034s0190, SapurV1A.5591s0010, SapurV1A.0029s0590, SapurV1A.0505s0030, SapurV1A.4985s0020, SapurV1A.0204s0080, SapurV1A.0990s0030, SapurV1A.0237s0150, SapurV1A.0035s0230, SapurV1A.2842s0030, SapurV1A.0191s0260, SapurV1A.6011s0010, SapurV1A.0446s0210, SapurV1A.0453s0160,
SapurV1A.0071s0080, SapurV1A.0056s0280, SapurV1A.1536s0030, SapurV1A.0525s0100, SapurV1A.0430s0170, SapurV1A.1985s0040, SapurV1A.0723s0060, SapurV1A.0362s0340, SapurV1A.0047s0190, SapurV1A.0955s0030, SapurV1A.1278s0040, SapurV1A.0893s0100, SapurV1A.0065s0170, SapurV1A.0032s0700, SapurV1A.0002s0240, SapurV1A.1447s0090, SapurV1A.4001s0010, SapurV1A.0252s0040, SapurV1A.0003s0610, SapurV1A.6946s0010, SapurV1A.0153s0040, SapurV1A.0486s0130, SapurV1A.5107s0020, SapurV1A.0359s0200, SapurV1A.0025s0110,
SapurV1A.0605s0100, SapurV1A.2349s0060, SapurV1A.0014s0830, SapurV1A.0949s0120, SapurV1A.1612s0010, SapurV1A.0493s0060, SapurV1A.6275s0010, SapurV1A.1219s0040, SapurV1A.0133s0380, SapurV1A.0270s0140, SapurV1A.0551s0050, SapurV1A.0746s0030, SapurV1A.1546s0060, SapurV1A.1561s0060, SapurV1A.0432s0060, SapurV1A.0139s0080, SapurV1A.0081s0750, SapurV1A.0459s0110, SapurV1A.0061s0330, SapurV1A.1233s0080, SapurV1A.0967s0050, SapurV1A.1701s0080, SapurV1A.0044s0680, SapurV1A.1214s0030, SapurV1A.1011s0050,
SapurV1A.0108s0360, SapurV1A.1002s0010, SapurV1A.0933s0080, SapurV1A.0189s0060, SapurV1A.1124s0060, SapurV1A.0456s0280, SapurV1A.2665s0010, SapurV1A.0759s0080, SapurV1A.1197s0160, SapurV1A.0053s0270, SapurV1A.0375s0100, SapurV1A.0141s0150, SapurV1A.2631s0050, SapurV1A.0963s0040, SapurV1A.1271s0090, SapurV1A.0485s0080, SapurV1A.1412s0100, SapurV1A.0192s0150, SapurV1A.1061s0010, SapurV1A.0122s0210, SapurV1A.0142s0010, SapurV1A.0055s0300, SapurV1A.0317s0070, SapurV1A.0550s0220, SapurV1A.0642s0050,
SapurV1A.1120s0040, SapurV1A.0009s0460, SapurV1A.0456s0040, SapurV1A.0401s0170, SapurV1A.1438s0110, SapurV1A.1158s0020, SapurV1A.2549s0020, SapurV1A.0363s0250, SapurV1A.0302s0220, SapurV1A.2897s0020, SapurV1A.0685s0130, SapurV1A.0114s0020, SapurV1A.0060s0580, SapurV1A.0218s0130, SapurV1A.0790s0190, SapurV1A.0401s0140, SapurV1A.1531s0020, SapurV1A.1105s0020, SapurV1A.0614s0110, SapurV1A.0046s0180, SapurV1A.0643s0110, SapurV1A.0128s0170, SapurV1A.5796s0010, SapurV1A.0093s0280, SapurV1A.0003s0470,
SapurV1A.1087s0010, SapurV1A.0219s0450, SapurV1A.1055s0130, SapurV1A.2326s0010, SapurV1A.3052s0020, SapurV1A.0042s0730, SapurV1A.0025s0560, SapurV1A.0294s0090, SapurV1A.0304s0040, SapurV1A.0003s0120, SapurV1A.0104s0160, SapurV1A.0905s0110, SapurV1A.0153s0440, SapurV1A.0775s0200, SapurV1A.4319s0010, SapurV1A.0058s0720, SapurV1A.0219s0350, SapurV1A.1112s0080, SapurV1A.0313s0050, SapurV1A.0706s0150, SapurV1A.0596s0060, SapurV1A.1039s0010, SapurV1A.0091s0320, SapurV1A.0003s0410, SapurV1A.0814s0110,
SapurV1A.4120s0010, SapurV1A.0495s0160, SapurV1A.0799s0030, SapurV1A.0865s0040, SapurV1A.0783s0130, SapurV1A.0573s0070, SapurV1A.0541s0050, SapurV1A.0675s0140, SapurV1A.0478s0080, SapurV1A.0176s0410, SapurV1A.0008s0900, SapurV1A.0865s0120, SapurV1A.0006s1450, SapurV1A.1487s0010, SapurV1A.0675s0030, SapurV1A.1283s0030, SapurV1A.2265s0030, SapurV1A.0205s0400, SapurV1A.1455s0050, SapurV1A.0124s0280, SapurV1A.0249s0290, SapurV1A.0390s0270, SapurV1A.2537s0020, SapurV1A.0206s0170, SapurV1A.0227s0290,
SapurV1A.0498s0040, SapurV1A.1323s0010, SapurV1A.6248s0010, SapurV1A.0015s0770, SapurV1A.0977s0020, SapurV1A.0176s0260, SapurV1A.1762s0020, SapurV1A.0967s0010, SapurV1A.0029s0180, SapurV1A.1737s0010, SapurV1A.0933s0010, SapurV1A.0299s0300, SapurV1A.0224s0190, SapurV1A.0032s0140, SapurV1A.0027s0890, SapurV1A.0325s0180, SapurV1A.0061s0390, SapurV1A.2740s0010, SapurV1A.1066s0060, SapurV1A.0129s0240, SapurV1A.1150s0180, SapurV1A.0011s0500, SapurV1A.0615s0240, SapurV1A.0899s0150, SapurV1A.0052s0060,
SapurV1A.0319s0110, SapurV1A.0487s0120, SapurV1A.1733s0040, SapurV1A.0386s0210, SapurV1A.0070s0680, SapurV1A.0319s0140, SapurV1A.0315s0060, SapurV1A.0309s0090, SapurV1A.0387s0170, SapurV1A.1096s0090, SapurV1A.0920s0070, SapurV1A.0108s0230, SapurV1A.0376s0080, SapurV1A.0191s0340, SapurV1A.2184s0020, SapurV1A.0001s1380, SapurV1A.0385s0100, SapurV1A.0180s0450, SapurV1A.0407s0100, SapurV1A.0660s0200, SapurV1A.0285s0170, SapurV1A.0008s1150, SapurV1A.0016s0920, SapurV1A.0118s0270, SapurV1A.2368s0050,
SapurV1A.0509s0080, SapurV1A.0186s0140, SapurV1A.6323s0010, SapurV1A.0048s0760, SapurV1A.0061s0250, SapurV1A.0401s0200, SapurV1A.1351s0090, SapurV1A.1414s0050, SapurV1A.0486s0050, SapurV1A.0043s0220, SapurV1A.0194s0260, SapurV1A.0419s0090, SapurV1A.3409s0020, SapurV1A.0614s0180, SapurV1A.0995s0050, SapurV1A.5509s0010, SapurV1A.0554s0040, SapurV1A.2548s0020, SapurV1A.0067s0640, SapurV1A.0929s0050, SapurV1A.1625s0030, SapurV1A.0338s0020, SapurV1A.0110s0350, SapurV1A.0017s0620, SapurV1A.0694s0060,
SapurV1A.0225s0060, SapurV1A.0165s0210, SapurV1A.1232s0090, SapurV1A.0133s0400, SapurV1A.1231s0010, SapurV1A.0643s0080, SapurV1A.1683s0120, SapurV1A.0053s0710, SapurV1A.0014s0110, SapurV1A.0399s0190, SapurV1A.0264s0420, SapurV1A.0325s0230, SapurV1A.0197s0140, SapurV1A.0015s0460, SapurV1A.0001s1830, SapurV1A.0064s0210, SapurV1A.0454s0090, SapurV1A.0248s0080, SapurV1A.0926s0050, SapurV1A.0312s0160, SapurV1A.0428s0130, SapurV1A.1666s0050, SapurV1A.0009s0740, SapurV1A.2880s0030, SapurV1A.0476s0130,
SapurV1A.0223s0190, SapurV1A.0848s0040, SapurV1A.0570s0160, SapurV1A.1515s0030, SapurV1A.0235s0120, SapurV1A.3319s0020, SapurV1A.0978s0060, SapurV1A.0202s0030, SapurV1A.0483s0140, SapurV1A.0476s0120, SapurV1A.0420s0340, SapurV1A.0465s0230, SapurV1A.0219s0050, SapurV1A.0393s0020, SapurV1A.0098s0510, SapurV1A.0660s0110, SapurV1A.0213s0190, SapurV1A.1065s0030, SapurV1A.0068s0390, SapurV1A.0714s0070, SapurV1A.0211s0120, SapurV1A.1506s0100, SapurV1A.1190s0020, SapurV1A.1387s0050, SapurV1A.0072s0640,
SapurV1A.1739s0020, SapurV1A.0468s0290, SapurV1A.1043s0100, SapurV1A.0234s0060, SapurV1A.0040s0160, SapurV1A.0069s0430, SapurV1A.1310s0040, SapurV1A.0825s0150, SapurV1A.0174s0220, SapurV1A.0267s0070, SapurV1A.0775s0100, SapurV1A.0253s0390, SapurV1A.0555s0130, SapurV1A.0150s0020, SapurV1A.0090s0130, SapurV1A.0186s0620, SapurV1A.0102s0280, SapurV1A.1304s0090, SapurV1A.2062s0030, SapurV1A.0182s0280, SapurV1A.1313s0020, SapurV1A.2175s0020, SapurV1A.0280s0060, SapurV1A.0629s0150, SapurV1A.0534s0210,
SapurV1A.2183s0010, SapurV1A.0345s0050, SapurV1A.1241s0160, SapurV1A.0620s0130, SapurV1A.4360s0010, SapurV1A.0502s0020, SapurV1A.0093s0540, SapurV1A.0299s0290, SapurV1A.0088s0470, SapurV1A.0513s0060, SapurV1A.0165s0010, SapurV1A.0933s0120, SapurV1A.0449s0320, SapurV1A.0923s0160, SapurV1A.0022s0030, SapurV1A.0249s0300, SapurV1A.0019s0610, SapurV1A.0646s0130, SapurV1A.0909s0010, SapurV1A.0248s0320, SapurV1A.2095s0030, SapurV1A.0008s1140, SapurV1A.0417s0370, SapurV1A.1352s0050, SapurV1A.0661s0120,
SapurV1A.0190s0060, SapurV1A.0337s0050, SapurV1A.0468s0060, SapurV1A.0123s0010, SapurV1A.2101s0040, SapurV1A.0068s0030, SapurV1A.0186s0280, SapurV1A.0685s0030, SapurV1A.0575s0120, SapurV1A.0162s0230, SapurV1A.0544s0190, SapurV1A.0106s0470, SapurV1A.0742s0110, SapurV1A.5368s0010, SapurV1A.0697s0130, SapurV1A.0495s0110, SapurV1A.0364s0320, SapurV1A.0014s0300, SapurV1A.0431s0150, SapurV1A.1555s0010, SapurV1A.0236s0500, SapurV1A.0044s0390, SapurV1A.0124s0320, SapurV1A.2089s0010, SapurV1A.0139s0380,
SapurV1A.0153s0450, SapurV1A.1108s0030, SapurV1A.0028s0680, SapurV1A.4789s0010, SapurV1A.0065s0200, SapurV1A.0435s0060, SapurV1A.1154s0040, SapurV1A.0332s0270, SapurV1A.0737s0060, SapurV1A.0133s0470, SapurV1A.1790s0050, SapurV1A.0176s0420, SapurV1A.1713s0040, SapurV1A.0976s0160, SapurV1A.0079s0370, SapurV1A.1176s0140, SapurV1A.0717s0130, SapurV1A.1952s0030, SapurV1A.3675s0010, SapurV1A.0550s0200, SapurV1A.0058s0520, SapurV1A.0072s0670, SapurV1A.2129s0020, SapurV1A.0089s0460, SapurV1A.0196s0350,
SapurV1A.0291s0020, SapurV1A.0948s0030, SapurV1A.0989s0110, SapurV1A.0910s0180, SapurV1A.0511s0070, SapurV1A.0227s0240, SapurV1A.0410s0100, SapurV1A.0208s0180, SapurV1A.0280s0140, SapurV1A.0004s0220, SapurV1A.1200s0020, SapurV1A.0256s0130, SapurV1A.1299s0050, SapurV1A.0005s1350, SapurV1A.1479s0040, SapurV1A.0839s0010, SapurV1A.3951s0020, SapurV1A.1466s0070, SapurV1A.0268s0210, SapurV1A.0061s0420, SapurV1A.2583s0010, SapurV1A.1360s0070, SapurV1A.1107s0060, SapurV1A.1523s0040, SapurV1A.1113s0010,
SapurV1A.0559s0020, SapurV1A.2259s0020, SapurV1A.0213s0410, SapurV1A.0684s0150, SapurV1A.0005s0490, SapurV1A.0954s0100, SapurV1A.0268s0030, SapurV1A.3470s0010, SapurV1A.0312s0270, SapurV1A.0348s0180, SapurV1A.0270s0290, SapurV1A.0650s0170, SapurV1A.0688s0010, SapurV1A.0865s0150, SapurV1A.1023s0050, SapurV1A.0968s0030, SapurV1A.0489s0100, SapurV1A.0808s0200, SapurV1A.0415s0240, SapurV1A.0032s0160, SapurV1A.0673s0130, SapurV1A.0025s0440, SapurV1A.0136s0340, SapurV1A.0493s0260, SapurV1A.2496s0020,
SapurV1A.1119s0050, SapurV1A.1470s0090, SapurV1A.3924s0010, SapurV1A.1580s0040, SapurV1A.2405s0020, SapurV1A.1336s0070, SapurV1A.0845s0060, SapurV1A.0084s0440, SapurV1A.1214s0020, SapurV1A.2527s0030, SapurV1A.0557s0050, SapurV1A.0116s0130, SapurV1A.0456s0270, SapurV1A.0351s0010, SapurV1A.0345s0340, SapurV1A.0028s0670, SapurV1A.4531s0010
